Protein lipoylation via endogenous pathway in Rugamonas brunnea

Class: Protein modification. Proteins placed by automatic annotation (unreviewed entries).

Sub-pathway: protein N(6)-(lipoyl)lysine from octanoyl-[acyl-carrier-protein]
Step 1 of 2: lipoyl(octanoyl) transferase (EC 2.3.1.181). Genes: lipB (H3H37_06855, A0A7W2EQG6)
  octanoyl-[ACP] + L-lysyl-[protein] = N(6)-octanoyl-L-lysyl-[protein] + holo-[ACP] + H(+) [RHEA:17665]
Step 2 of 2: lipoyl synthase (EC 2.8.1.8). Genes: lipA (H3H37_00810, A0A7W2ENB6), lipA (H3H37_06860, A0A7W2EQI7)
  [[Fe-S] cluster scaffold protein carrying a second [4Fe-4S](2+) cluster] + N(6)-octanoyl-L-lysyl-[protein] + 2 oxidized [2Fe-2S]-[ferredoxin] + 2 S-adenosyl-L-methionine + 4 H(+) = [[Fe-S] cluster scaffold protein] + N(6)-[(R)-dihydrolipoyl]-L-lysyl-[protein] + 4 Fe(3+) + 2 hydrogen sulfide + 2 5'-deoxyadenosine + 2 L-methionine + 2 reduced [2Fe-2S]-[ferredoxin] [RHEA:16585]
